MapMan bin: Protein homeostasis > protein quality control > smallHsp holdase chaperone activities > class-C-III protein
Species: Schrenkiella parvula
Database: MapMan bin assignment (PLAZA 5.0)
Identifier: 19.1.8.3
Parent bin: Protein homeostasis > protein quality control > smallHsp holdase chaperone activities

Genes assigned to this bin (1):
- Sp1g40490
